One subsystem of AGORA2 Enterobacter mori LMG 25706, a genome-scale metabolic model of Enterobacter mori LMG 25706, version 2.01: 8 reactions and 15 genes.

1. (5-Glutamyl)-peptide:amino-acid 5-glutamyltransferase, EC 2.3.2.2
   L-3-Cyanoalanine + L-glutamate + H+ <=> gamma-Glutamyl-beta-cyanoalanine + H2O  (cytosol)
   Genes: ENTMO_RS0105295 or ENTMO_RS0122410 or ENTMO_RS0108830

2. (5-Glutamyl)-peptide:amino-acid 5-glutamyltransferase, EC 2.3.2.2
   L-3-Cyanoalanine + L-glutamate + 2 H+ => gamma-Glutamyl-3-aminopropiononitrile + CO2 + H2O  (cytosol)
   Genes: ENTMO_RS0108830 or ENTMO_RS0105295 or ENTMO_RS0122410

3. Alanyl Aminopeptidase (Cys-Gly), EC 3.4.11.1, 3.4.11.2, 3.4.11.23, 3.4.13.-, 3.4.13.18
   L-cysteinylglycine + H2O => L-cysteine + Glycine  (cytosol)
   Genes: ENTMO_RS0102130 or (ENTMO_RS0117670 or ENTMO_RS0121630) or ENTMO_RS0108545 or ENTMO_RS0105365 or ENTMO_RS0107930 or ENTMO_RS0117925 or ENTMO_RS0107930

4. Gamma-Glutamylcysteine Synthetase, EC 6.3.2.2
   ATP + L-cysteine + L-glutamate => ADP + gamma-L-Glutamyl-L-cysteine + H+ + phosphate  (cytosol)
   Genes: ENTMO_RS0118815

5. Glutathione Synthetase, EC 6.3.2.3
   ATP + gamma-L-Glutamyl-L-cysteine + Glycine => ADP + Reduced glutathione + H+ + phosphate  (cytosol)
   Genes: ENTMO_RS0120155

6. Glutathione Peroxidase, EC 1.11.1.9
   2 Reduced glutathione + Hydrogen peroxide => Oxidized glutathione + 2 H2O  (cytosol)
   Genes: ENTMO_RS0100345 or ENTMO_RS0110250

7. glutathione disulfide reductase, EC 1.8.1.7
   2 Reduced glutathione + NADP+ <=> Oxidized glutathione + H+ + NADPH  (cytosol)
   Genes: ENTMO_RS0100150

8. Gamma-glutamyltransferase, EC 2.3.2.2
   L-cysteinylglycine + L-glutamate => Reduced glutathione + H2O  (cytosol)
   Genes: ENTMO_RS0122410 or ENTMO_RS0105295 or ENTMO_RS0108830

Genes: ENTMO_RS0105295, ENTMO_RS0122410, ENTMO_RS0108830, ENTMO_RS0102130, ENTMO_RS0117670, ENTMO_RS0121630, ENTMO_RS0108545, ENTMO_RS0105365, ENTMO_RS0107930, ENTMO_RS0117925, ENTMO_RS0118815, ENTMO_RS0100345, ENTMO_RS0110250, ENTMO_RS0100150, ENTMO_RS0120155

Subsystem: Glutathione metabolism